glutathione redox reactions I

Organism: Escherichia coli Nissle 1917
Source: ECOL316435-WGSCyc 22.0 (computationally predicted pathway/genome database)

Steps:
1. hydrogen peroxide + 2 glutathione => glutathione disulfide + 2 H2O (EC 1.11.1.9; GLUTATHIONE-PEROXIDASE-RXN)
   enzyme: Glutathione peroxidase, encoded by GNBM-744
   follows step 3
2. a hydroperoxy-fatty-acyl-[lipid] + 2 glutathione => a lipid + glutathione disulfide + 2 H2O (EC 1.11.1.12; 1.11.1.12-RXN)
   no enzyme is linked to this step in the database
   follows step 3
3. glutathione disulfide + NADPH + H+ => 2 glutathione + NADP+ (EC 1.8.1.7; GLUTATHIONE-REDUCT-NADPH-RXN)
   enzyme: Glutathione reductase, encoded by GNBM-3421
   follows step 1

Genes (2): GNBM-744, GNBM-3421

Identifier: PWY-4081
Pathway class: Reductants Biosynthesis
Evidence: computational
